DTTP biosynthesis in Acinetobacter variabilis

Class: Pyrimidine metabolism. Proteins placed by automatic annotation (unreviewed entries).

Member: thymidylate synthase (EC 2.1.1.45). Genes: thyA (F969_01175, N8WSD0)
  dUMP + (6R)-5,10-methylene-5,6,7,8-tetrahydrofolate = 7,8-dihydrofolate + dTMP [RHEA:12104]
